Alpha-ribazole biosynthesis in Xenorhabdus vietnamensis

Class: Nucleoside biosynthesis. Proteins placed by automatic annotation (unreviewed entries).

Sub-pathway: alpha-ribazole from 5,6-dimethylbenzimidazole
Step 1 of 2: nicotinate-nucleotide--dimethylbenzimidazole phosphoribosyltransferase (EC 2.4.2.21). Genes: cobT (Xvie_03306, A0A1Y2S8D3)
  5,6-dimethylbenzimidazole + nicotinate beta-D-ribonucleotide = alpha-ribazole 5'-phosphate + nicotinate + H(+) [RHEA:11196]
